# Nicotinate and nicotinamide metabolism - Candidatus Fukatsuia symbiotica
KEGG pathway fsm00760
Organism: Candidatus Fukatsuia symbiotica (Prokaryotes > Bacteria > Enterobacteria > Fukatsuia)
The steps and any description are KEGG's general ones. This genome's genes are matched to them by orthology.
Class: Metabolism > Metabolism of cofactors and vitamins

## NAD biosynthesis, aspartate => quinolinate => NAD (module M00115, partly present)
1. L-Aspartate => Iminoaspartate. Reaction R00481 or R07410 or R07407. No gene is listed for this step.
2. Iminoaspartate => Quinolinate. Quinolinate + 2 H2O + Orthophosphate <=> Iminoaspartate + Glycerone phosphate (R04292, EC 2.5.1.72). Catalysed by quinolinate synthase: CCS41_04525.
3. Quinolinate => Nicotinate D-ribonucleotide. Nicotinate D-ribonucleotide + Diphosphate + CO2 <=> Quinolinate + 5-Phospho-alpha-D-ribose 1-diphosphate (R03348, EC 2.4.2.19). Catalysed by nicotinate-nucleotide pyrophosphorylase (carboxylating): CCS41_11345.
4. Nicotinate D-ribonucleotide <=> Deamino-NAD+. ATP + Nicotinate D-ribonucleotide <=> Diphosphate + Deamino-NAD+ (R03005, EC 2.7.7.18). Catalysed by nicotinate-nucleotide adenylyltransferase: CCS41_12795.
5. Deamino-NAD+ => NAD+. Reaction R00189 or R00257. No gene is listed for this step.

## Further reactions
Nicotinamide D-ribonucleotide <=> NAD+. ATP + Nicotinamide D-ribonucleotide <=> Diphosphate + NAD+ (R00137, EC 2.7.7.18). Catalysed by nicotinate-nucleotide adenylyltransferase: CCS41_12795.
NAD+ <=> NADP+. NADPH + NAD+ <=> NADP+ + NADH (R00112, EC 1.6.1.1). Catalysed by NAD(P) transhydrogenase: CCS41_11305.
Nicotinamide D-ribonucleotide => Nicotinate D-ribonucleotide. Nicotinamide D-ribonucleotide + H2O <=> Nicotinate D-ribonucleotide + Ammonia (R02322, EC 3.5.1.42). Catalysed by nicotinamide-nucleotide amidase: CCS41_12185.
